L-serine biosynthesis in Thermoanaerobacterium xylanolyticum LX-11

Class: Amino-acid biosynthesis. Proteins placed by automatic annotation (unreviewed entries).

Sub-pathway: L-serine from 3-phospho-D-glycerate
Step 1 of 3: phosphoglycerate dehydrogenase (EC 1.1.1.95); 2-oxoglutarate reductase (EC 1.1.1.399). Genes: Thexy_2256 (F6BLQ7)
  (2R)-3-phosphoglycerate + NAD(+) = 3-phosphooxypyruvate + NADH + H(+) [RHEA:12641]
  (R)-2-hydroxyglutarate + NAD(+) = 2-oxoglutarate + NADH + H(+) [RHEA:49612]
